Vitamin B6 metabolism in Enterococcus dispar ATCC 51266
Subsystem of AGORA2 Enterococcus dispar ATCC 51266, a genome-scale metabolic model of Enterococcus dispar ATCC 51266, version 2.01. It holds 7 reactions and 6 genes.

reaction | equation | compartment | EC | gene rule | PMID
Erythrose 4-phosphate dehydrogenase | D-Erythrose 4-phosphate + H2O + NAD+ <-> 4-Phospho-D-erythronate + 2 H+ + NADH | cytosol | 1.2.1.72 | 1139219.4.944.peg | -
Erythronate 4-phosphate (4per) dehydrogenase | 4-Phospho-D-erythronate + NAD+ <-> H+ + NADH + 2-Oxo-3-hydroxy-4-phosphobutanoate | cytosol | 1.1.1.290 | 1139219.4.2237_4.peg or 1139219.4.2645_4.peg | -
O-Phospho-4-hydroxy-L-threonine:2-oxoglutarate aminotransferase | L-glutamate + 2-Oxo-3-hydroxy-4-phosphobutanoate <-> 2-Oxoglutarate + O-Phospho-4-hydroxy-L-threonine | cytosol | 2.6.1.52 | 1139219.4.2238.peg | -
4-Hydroxy-L-threonine synthase | H2O + O-Phospho-4-hydroxy-L-threonine -> 4-Hydroxy-L-threonine + phosphate | cytosol | 4.2.3.1 | g.29867.CDS.2339 | -
Pyridoxamine Kinase | ATP + Pyridoxamine -> ADP + H+ + Pyridoxamine 5-phosphate | cytosol | 2.7.1.35 | g.29867.CDS.2650 | -
Pyridoxal Kinase | ATP + Pyridoxal -> ADP + H+ + Pyridoxal 5-phosphate | cytosol | 2.7.1.35 | g.29867.CDS.2650 | -
Pyridoxine Kinase | ATP + Pyridoxine -> ADP + H+ + Pyridoxine 5-phosphate | cytosol | 2.7.1.35 | g.29867.CDS.2650 | -

Genes: g.29867.CDS.2339, 1139219.4.944.peg, 1139219.4.2238.peg, 1139219.4.2237_4.peg, 1139219.4.2645_4.peg, g.29867.CDS.2650